Solute transport > primary active transport > P-type ATPase superfamily > P3 family
Anthoceros agrestis, MapMan bin assignment (PLAZA 5.0)

Identifier: 24.1.2.3
Parent bin: Solute transport > primary active transport > P-type ATPase superfamily
Child terms with annotated genes: Solute transport > primary active transport > P-type ATPase superfamily > P3 family > P3A-type proton-translocating ATPase (AHA) (4)

Solute transport > primary active transport > P-type ATPase superfamily > P3 family > P3A-type proton-translocating ATPase (AHA) (4):
AagrBONN_evm.TU.Sc2ySwM_117.2510, AagrBONN_evm.TU.Sc2ySwM_117.2511, AagrBONN_evm.TU.Sc2ySwM_344.4628, AagrBONN_evm.TU.Sc2ySwM_369.539
